Lipid metabolism > glycerolipid biosynthesis > phosphatidylethanolamine > mitochondrial phosphatidylserine decarboxylation pathway > membrane juxtaposition-dependent route
Trochodendron aralioides, MapMan bin assignment (PLAZA 5.0)

Identifier: 5.2.4.3.2
Parent bin: Lipid metabolism > glycerolipid biosynthesis > phosphatidylethanolamine > mitochondrial phosphatidylserine decarboxylation pathway
Child terms with annotated genes: Lipid metabolism > glycerolipid biosynthesis > phosphatidylethanolamine > mitochondrial phosphatidylserine decarboxylation pathway > membrane juxtaposition-dependent route > MICOS complex (5)

Lipid metabolism > glycerolipid biosynthesis > phosphatidylethanolamine > mitochondrial phosphatidylserine decarboxylation pathway > membrane juxtaposition-dependent route > MICOS complex (5):
TAR381G0204, TAR628G0297, TAR381G1578, TAR381G0940, TAR623G1264
